Organism: Carica papaya
Source: MapMan bin assignment (PLAZA 5.0)

Genes assigned to this bin (1):
- Cpa.g.sc973.4

MapMan bin: Cell cycle organisation > DNA replication > preinitiation > origin recognition complex > component ORC2
Identifier: 13.2.1.1.2
Parent bin: Cell cycle organisation > DNA replication > preinitiation > origin recognition complex
